Glycerophospholipid metabolism in unclassified Roseburia (metagenomic species pangenome msp_0441)
Subsystem of Gut microbiome atlas model msp_0441, a genome-scale metabolic model of unclassified Roseburia (metagenomic species pangenome msp_0441). It holds 13 reactions.
The model file names no subsystems; reactions are grouped by the subsystem or pathway that their identifiers have in BiGG, VMH, KEGG or MetaCyc, so a group may be only a fragment of its pathway.

1. sn-Glycero-3-phosphocholine glycerophosphohydrolase (rxn00758), EC 3.1.4.2, 3.1.4.46
   H2O + Glycerophosphocholine => Glycerol-3-phosphate + Choline  (cytosol)

2. sn-Glycerol-3-phosphate:(acceptor) 2-oxidoreductase (rxn00616), EC 1.1.99.5
   FAD + Glycerol-3-phosphate <=> Glycerone-phosphate + FADH2  (cytosol)

3. sn-Glycerol-3-phosphate:NAD+ 2-oxidoreductase (rxn00611), EC 1.1.1.8, 1.1.1.94, 1.1.1.261
   NADH + H+ + Glycerone-phosphate => NAD + Glycerol-3-phosphate  (cytosol)

4. CTP:sn-glycerol-3-phosphate cytidylyltransferase (rxn00621), EC 2.7.7.39
   CTP + Glycerol-3-phosphate <=> PPi + CDPglycerol  (cytosol)

5. CDPdiacylglycerol:sn-glycerol-3-phosphate 3-phosphatidyltransferase (rxn06045), EC 2.7.8.5
   Glycerol-3-phosphate + CDP-diacylglycerol => CMP + Phosphatidylglycerophosphate  (cytosol)

6. Phosphatidylglycerophosphate phosphohydrolase (rxn06080), EC 3.1.3.27
   H2O + Phosphatidylglycerophosphate => Phosphate + H+ + Phosphatidylglycerol  (cytosol)

7. rxn06081, EC 2.7.8.-
   CDP-diacylglycerol + Phosphatidylglycerol => CMP + Cardiolipin  (cytosol)

8. cardiolipin synthase (rxn07267), EC 2.7.8.-
   2 Phosphatidylglycerol <=> Glycerol + Cardiolipin  (cytosol)

9. sn-Glycerol-3-phosphate:NADP+ 2-oxidoreductase (rxn00612), EC 1.1.1.261, 1.1.1.94
   NADPH + H+ + Glycerone-phosphate => NADP + Glycerol-3-phosphate  (cytosol)

10. sn-Glycero-3-phosphoethanolamine glycerophosphohydrolase (rxn01073), EC 3.1.4.2, 3.1.4.46
   H2O + Glycerophosphoethanolamine => Glycerol-3-phosphate + Aminoethanol  (cytosol)

11. CTP:choline-phosphate cytidylyltransferase (rxn01380), EC 2.7.7.15
   CTP + Phosphocholine <=> PPi + CDPcholine  (cytosol)

12. CTP:phosphatidate cytidyltransferase (rxn06043), EC 2.7.7.41
   CTP + 1,2-diacyl-sn-glycerol 3-phosphate <=> PPi + CDP-diacylglycerol  (cytosol)

13. Phsophatidyl-L-serine carboxy-lyase (rxn06090), EC 4.1.1.65
   H+ + ps_BS => CO2 + Phosphatidylethanolamine  (cytosol)